MapMan bin: Vesicle trafficking > Golgi-ER retrograde trafficking > vesicle tethering > COG tethering complex > component COG8
Species: Cucumis sativus L.
Database: MapMan bin assignment (PLAZA 5.0)
Identifier: 22.2.3.1.8
Parent bin: Vesicle trafficking > Golgi-ER retrograde trafficking > vesicle tethering > COG tethering complex

Genes assigned to this bin (1):
- CsaV3_4G035800
